A KEGG organism pathway
Organism: Galbibacter sp. BG1 (Prokaryotes > Bacteria > Bacteroidota > Galbibacter)
Genes are placed on KEGG's reference pathway by orthology. The organism may not use every step.
Only part of this genome's gene assignments is listed here.

## Genes
rplK (HX109_08980): large subunit ribosomal protein L11 [K02867]
rplM (HX109_04520): 50S ribosomal protein L13 [K02871]
rplN (HX109_02810): large subunit ribosomal protein L14 [K02874]
rplO (HX109_02765): large subunit ribosomal protein L15 [K02876]
rplP (HX109_02825): large subunit ribosomal protein L16 [K02878]
rplQ (HX109_02725): large subunit ribosomal protein L17 [K02879]
rplR (HX109_02780): large subunit ribosomal protein L18 [K02881]
rplT (HX109_01955): large subunit ribosomal protein L20 [K02887]
rplU (HX109_07655): large subunit ribosomal protein L21 [K02888]
rplV (HX109_02835): large subunit ribosomal protein L22 [K02890]
rplW (HX109_02850): large subunit ribosomal protein L23 [K02892]
rplX (HX109_02805): large subunit ribosomal protein L24 [K02895]
rpmA (HX109_07660): large subunit ribosomal protein L27 [K02899]
rpmC (HX109_02820): large subunit ribosomal protein L29 [K02904]
rplC (HX109_02860): large subunit ribosomal protein L3 [K02906]
rpmD (HX109_02770): large subunit ribosomal protein L30 [K02907]
rpmF (HX109_05195): large subunit ribosomal protein L32 [K02911]
rpmG (HX109_01685): large subunit ribosomal protein L33 [K02913]
rpmH (HX109_01210): large subunit ribosomal protein L34 [K02914]
rpmI (HX109_01960): large subunit ribosomal protein L35 [K02916]
rpmJ (HX109_02750): large subunit ribosomal protein L36 [K02919]
rplD (HX109_02855): large subunit ribosomal protein L4 [K02926]
rplE (HX109_02800): large subunit ribosomal protein L5 [K02931]
rplL (HX109_08995): large subunit ribosomal protein L7/L12 [K02935]
rpsA (HX109_15765): small subunit ribosomal protein S1 [K02945]
rpsK (HX109_02740): small subunit ribosomal protein S11 [K02948]
rpsM (HX109_02745): small subunit ribosomal protein S13 [K02952]
rpsN (HX109_02795): small subunit ribosomal protein S14 [K02954]
rpsO (HX109_09900): small subunit ribosomal protein S15 [K02956]
rpsQ (HX109_02815): small subunit ribosomal protein S17 [K02961]
rpsS (HX109_02840): small subunit ribosomal protein S19 [K02965]
rpsB (HX109_04530): small subunit ribosomal protein S2 [K02967]
HX109_08925: 30S ribosomal protein S21 [K02970]
rpsC (HX109_02830): small subunit ribosomal protein S3 [K02982]
rpsD (HX109_02735): small subunit ribosomal protein S4 [K02986]
rpsE (HX109_02775): small subunit ribosomal protein S5 [K02988]
rpsG (HX109_02875): small subunit ribosomal protein S7 [K02992]
rpsH (HX109_02790): small subunit ribosomal protein S8 [K02994]
rpsI (HX109_04525): small subunit ribosomal protein S9 [K02996]

Name of this pathway: Ribosome - Galbibacter sp. BG1
KEGG pathway gaa03010
Class: Genetic Information Processing > Translation
